Organism: Bacteroides thetaiotaomicron VPI-5482. Proteins placed by automatic annotation (unreviewed entries).

Sub-pathway: IMP from hypoxanthine
Step 1 of 1: hypoxanthine phosphoribosyltransferase (EC 2.4.2.8). Genes: BT_4386 (Q89ZJ1)
  IMP + diphosphate = hypoxanthine + 5-phospho-alpha-D-ribose 1-diphosphate [RHEA:17973]
  GMP + diphosphate = guanine + 5-phospho-alpha-D-ribose 1-diphosphate [RHEA:25424]

Pathway: IMP biosynthesis via salvage pathway (purine metabolism) in Bacteroides thetaiotaomicron VPI-5482.
